One subsystem of AGORA2 Nigerium massiliense SIT5, a genome-scale metabolic model of Nigerium massiliense SIT5, version 2.01: 8 reactions and 14 genes.
Reactions are grouped by the subsystem they have in other AGORA2 strains.

reaction | equation | compartment | EC | gene rule | PMID
L-arabinitol:NADP oxidoreductase | L-arabinitol + NADP+ ⇌ L-arabinose + H+ + NADPH | cytoplasm | 1.1.1.21 | BN1187_RS12570 or BN1187_RS06400 or BN1187_RS08795 or BN1187_RS02895 or BN1187_RS11885 | -
2-dehydro-3-deoxygluconokinase | 2-Dehydro-3-deoxy-D-gluconate + ATP → 2-Dehydro-3-deoxy-D-gluconate 6-phosphate + ADP + H+ | cytoplasm | 2.7.1.178, 2.7.1.45 | BN1187_RS03705 or BN1187_RS07165 | -
glucuronate isomerase (D-glucuronate) | D-glucuronate ⇌ D-Fructuronate | cytoplasm | 5.3.1.12 | BN1187_RS01895 or BN1187_RS10005 or BN1187_RS10150 | -
Mannonate oxidoreductase | D-Mannonate + NAD+ ⇌ D-Fructuronate + H+ + NADH | cytoplasm | 1.1.1.57 | BN1187_RS10135 or BN1187_RS00545 | -
glucuronate isomerase (D-galacturonate) | D-Galacturonate ⇌ D-Tagaturonate | cytoplasm | 5.3.1.12 | BN1187_RS10150 or BN1187_RS10005 or BN1187_RS01895 | -
tagaturonate reductase | D-Altronate + NAD+ ⇌ H+ + NADH + D-Tagaturonate | cytoplasm | 1.1.1.58 | BN1187_RS01910 | -
L-ribulose-phosphate 4-epimerase | L-Ribulose 5-phosphate ⇌ D-xylulose 5-phosphate(2-) | cytoplasm | 5.1.3.4 | BN1187_RS03015 | -
UDPglucoseNAD+ oxidoreductase | H2O + 2 NAD+ + UDPglucose ⇌ 3 H+ + 2 NADH + UDP-D-glucuronate | cytoplasm | 1.1.1.22 | - | -

Subsystem: Pentose and glucuronate interconversions